Regulon: evm_27.TU.AmTr_v1.0_scaffold00057.99 targets (part 1 of 2)
Species: Amborella trichopoda
Database: PlantRegMap
Method: promoter scan with the factor's binding motif, no further support

Genes with the motif in their promoter (986):
evm_27.TU.AmTr_v1.0_scaffold00048.212, evm_27.TU.AmTr_v1.0_scaffold00069.37, evm_27.TU.AmTr_v1.0_scaffold00940.1, evm_27.TU.AmTr_v1.0_scaffold00003.91, evm_27.TU.AmTr_v1.0_scaffold00348.1, evm_27.TU.AmTr_v1.0_scaffold00003.75, evm_27.TU.AmTr_v1.0_scaffold00078.134, evm_27.TU.AmTr_v1.0_scaffold00096.55, evm_27.TU.AmTr_v1.0_scaffold02169.1, evm_27.TU.AmTr_v1.0_scaffold00110.127, evm_27.TU.AmTr_v1.0_scaffold00163.13, evm_27.TU.AmTr_v1.0_scaffold00012.355, evm_27.TU.AmTr_v1.0_scaffold00023.20, evm_27.TU.AmTr_v1.0_scaffold00142.18, evm_27.TU.AmTr_v1.0_scaffold00032.97, evm_27.TU.AmTr_v1.0_scaffold00025.137, evm_27.TU.AmTr_v1.0_scaffold00037.14, evm_27.TU.AmTr_v1.0_scaffold00070.35, evm_27.TU.AmTr_v1.0_scaffold00021.260, evm_27.TU.AmTr_v1.0_scaffold00093.23, evm_27.TU.AmTr_v1.0_scaffold00007.242, evm_27.TU.AmTr_v1.0_scaffold00049.232, evm_27.TU.AmTr_v1.0_scaffold00040.129, evm_27.TU.AmTr_v1.0_scaffold00040.43, evm_27.TU.AmTr_v1.0_scaffold00014.57,
evm_27.TU.AmTr_v1.0_scaffold00897.1, evm_27.TU.AmTr_v1.0_scaffold00490.1, evm_27.TU.AmTr_v1.0_scaffold00087.12, evm_27.TU.AmTr_v1.0_scaffold00141.35, evm_27.TU.AmTr_v1.0_scaffold00138.12, evm_27.TU.AmTr_v1.0_scaffold00099.164, evm_27.TU.AmTr_v1.0_scaffold00038.79, evm_27.TU.AmTr_v1.0_scaffold00062.239, evm_27.TU.AmTr_v1.0_scaffold00066.246, evm_27.TU.AmTr_v1.0_scaffold00018.50, evm_27.TU.AmTr_v1.0_scaffold00003.27, evm_27.TU.AmTr_v1.0_scaffold00036.4, evm_27.TU.AmTr_v1.0_scaffold00063.49, evm_27.TU.AmTr_v1.0_scaffold00053.169, evm_27.TU.AmTr_v1.0_scaffold00010.73, evm_27.TU.AmTr_v1.0_scaffold00044.67, evm_27.TU.AmTr_v1.0_scaffold00094.19, evm_27.TU.AmTr_v1.0_scaffold00065.44, evm_27.TU.AmTr_v1.0_scaffold00129.90, evm_27.TU.AmTr_v1.0_scaffold00027.86, evm_27.TU.AmTr_v1.0_scaffold00002.284, evm_27.TU.AmTr_v1.0_scaffold00046.180, evm_27.TU.AmTr_v1.0_scaffold00072.125, evm_27.TU.AmTr_v1.0_scaffold00024.200, evm_27.TU.AmTr_v1.0_scaffold00025.104,
evm_27.TU.AmTr_v1.0_scaffold00019.457, evm_27.TU.AmTr_v1.0_scaffold00129.21, evm_27.TU.AmTr_v1.0_scaffold00028.129, evm_27.TU.AmTr_v1.0_scaffold00141.11, evm_27.TU.AmTr_v1.0_scaffold00055.49, evm_27.TU.AmTr_v1.0_scaffold00202.2, evm_27.TU.AmTr_v1.0_scaffold00054.25, evm_27.TU.AmTr_v1.0_scaffold00171.19, evm_27.TU.AmTr_v1.0_scaffold00085.89, evm_27.TU.AmTr_v1.0_scaffold00038.50, evm_27.TU.AmTr_v1.0_scaffold00023.66, evm_27.TU.AmTr_v1.0_scaffold00086.39, evm_27.TU.AmTr_v1.0_scaffold00122.33, evm_27.TU.AmTr_v1.0_scaffold00043.69, evm_27.TU.AmTr_v1.0_scaffold00038.135, evm_27.TU.AmTr_v1.0_scaffold00050.57, evm_27.TU.AmTr_v1.0_scaffold00102.69, evm_27.TU.AmTr_v1.0_scaffold00040.277, evm_27.TU.AmTr_v1.0_scaffold00039.219, evm_27.TU.AmTr_v1.0_scaffold00171.2, evm_27.TU.AmTr_v1.0_scaffold00161.33, evm_27.TU.AmTr_v1.0_scaffold00085.25, evm_27.TU.AmTr_v1.0_scaffold00074.7, evm_27.TU.AmTr_v1.0_scaffold00028.48, evm_27.TU.AmTr_v1.0_scaffold00003.267,
evm_27.TU.AmTr_v1.0_scaffold00034.84, evm_27.TU.AmTr_v1.0_scaffold00016.247, evm_27.TU.AmTr_v1.0_scaffold00071.169, evm_27.TU.AmTr_v1.0_scaffold00063.68, evm_27.TU.AmTr_v1.0_scaffold00022.181, evm_27.TU.AmTr_v1.0_scaffold00053.96, evm_27.TU.AmTr_v1.0_scaffold00110.5, evm_27.TU.AmTr_v1.0_scaffold00040.201, evm_27.TU.AmTr_v1.0_scaffold00001.51, evm_27.TU.AmTr_v1.0_scaffold00061.19, evm_27.TU.AmTr_v1.0_scaffold00022.284, evm_27.TU.AmTr_v1.0_scaffold00036.103, evm_27.TU.AmTr_v1.0_scaffold00037.20, evm_27.TU.AmTr_v1.0_scaffold00049.248, evm_27.TU.AmTr_v1.0_scaffold00103.18, evm_27.TU.AmTr_v1.0_scaffold00029.36, evm_27.TU.AmTr_v1.0_scaffold00052.91, evm_27.TU.AmTr_v1.0_scaffold00069.215, evm_27.TU.AmTr_v1.0_scaffold00068.5, evm_27.TU.AmTr_v1.0_scaffold00166.6, evm_27.TU.AmTr_v1.0_scaffold00079.129, evm_27.TU.AmTr_v1.0_scaffold00018.155, evm_27.TU.AmTr_v1.0_scaffold00025.376, evm_27.TU.AmTr_v1.0_scaffold00131.40, evm_27.TU.AmTr_v1.0_scaffold00018.163,
evm_27.TU.AmTr_v1.0_scaffold00026.42, evm_27.TU.AmTr_v1.0_scaffold00077.107, evm_27.TU.AmTr_v1.0_scaffold00475.1, evm_27.TU.AmTr_v1.0_scaffold00044.54, evm_27.TU.AmTr_v1.0_scaffold00001.180, evm_27.TU.AmTr_v1.0_scaffold00015.7, evm_27.TU.AmTr_v1.0_scaffold00115.19, evm_27.TU.AmTr_v1.0_scaffold00417.2, evm_27.TU.AmTr_v1.0_scaffold00108.26, evm_27.TU.AmTr_v1.0_scaffold00038.7, evm_27.TU.AmTr_v1.0_scaffold00115.7, evm_27.TU.AmTr_v1.0_scaffold00018.43, evm_27.TU.AmTr_v1.0_scaffold00060.164, evm_27.TU.AmTr_v1.0_scaffold00005.212, evm_27.TU.AmTr_v1.0_scaffold00009.82, evm_27.TU.AmTr_v1.0_scaffold00095.77, evm_27.TU.AmTr_v1.0_scaffold00030.7, evm_27.TU.AmTr_v1.0_scaffold00004.82, evm_27.TU.AmTr_v1.0_scaffold00008.156, evm_27.TU.AmTr_v1.0_scaffold00110.59, evm_27.TU.AmTr_v1.0_scaffold00060.69, evm_27.TU.AmTr_v1.0_scaffold00002.265, evm_27.TU.AmTr_v1.0_scaffold00150.16, evm_27.TU.AmTr_v1.0_scaffold00018.127, evm_27.TU.AmTr_v1.0_scaffold00062.88,
evm_27.TU.AmTr_v1.0_scaffold00025.114, evm_27.TU.AmTr_v1.0_scaffold00087.32, evm_27.TU.AmTr_v1.0_scaffold00033.70, evm_27.TU.AmTr_v1.0_scaffold00175.1, evm_27.TU.AmTr_v1.0_scaffold00078.10, evm_27.TU.AmTr_v1.0_scaffold00080.79, evm_27.TU.AmTr_v1.0_scaffold00059.188, evm_27.TU.AmTr_v1.0_scaffold00090.11, evm_27.TU.AmTr_v1.0_scaffold00013.237, evm_27.TU.AmTr_v1.0_scaffold00096.120, evm_27.TU.AmTr_v1.0_scaffold00008.215, evm_27.TU.AmTr_v1.0_scaffold00045.321, evm_27.TU.AmTr_v1.0_scaffold00029.217, evm_27.TU.AmTr_v1.0_scaffold00111.5, evm_27.TU.AmTr_v1.0_scaffold00013.46, evm_27.TU.AmTr_v1.0_scaffold00025.403, evm_27.TU.AmTr_v1.0_scaffold00039.218, evm_27.TU.AmTr_v1.0_scaffold00001.384, evm_27.TU.AmTr_v1.0_scaffold00101.126, evm_27.TU.AmTr_v1.0_scaffold00030.178, evm_27.TU.AmTr_v1.0_scaffold00079.1, evm_27.TU.AmTr_v1.0_scaffold00088.112, evm_27.TU.AmTr_v1.0_scaffold00070.79, evm_27.TU.AmTr_v1.0_scaffold00213.9, evm_27.TU.AmTr_v1.0_scaffold00020.43,
evm_27.TU.AmTr_v1.0_scaffold00101.137, evm_27.TU.AmTr_v1.0_scaffold00002.514, evm_27.TU.AmTr_v1.0_scaffold00122.16, evm_27.TU.AmTr_v1.0_scaffold00008.132, evm_27.TU.AmTr_v1.0_scaffold00010.472, evm_27.TU.AmTr_v1.0_scaffold00018.105, evm_27.TU.AmTr_v1.0_scaffold00046.60, evm_27.TU.AmTr_v1.0_scaffold00165.7, evm_27.TU.AmTr_v1.0_scaffold00141.4, evm_27.TU.AmTr_v1.0_scaffold00059.46, evm_27.TU.AmTr_v1.0_scaffold00065.1, evm_27.TU.AmTr_v1.0_scaffold00070.37, evm_27.TU.AmTr_v1.0_scaffold00012.19, evm_27.TU.AmTr_v1.0_scaffold00028.35, evm_27.TU.AmTr_v1.0_scaffold00121.5, evm_27.TU.AmTr_v1.0_scaffold00058.40, evm_27.TU.AmTr_v1.0_scaffold00012.240, evm_27.TU.AmTr_v1.0_scaffold00015.67, evm_27.TU.AmTr_v1.0_scaffold00047.181, evm_27.TU.AmTr_v1.0_scaffold00049.197, evm_27.TU.AmTr_v1.0_scaffold00353.1, evm_27.TU.AmTr_v1.0_scaffold00024.228, evm_27.TU.AmTr_v1.0_scaffold00071.201, evm_27.TU.AmTr_v1.0_scaffold00002.318, evm_27.TU.AmTr_v1.0_scaffold00008.45,
evm_27.TU.AmTr_v1.0_scaffold00057.180, evm_27.TU.AmTr_v1.0_scaffold00127.7, evm_27.TU.AmTr_v1.0_scaffold00025.259, evm_27.TU.AmTr_v1.0_scaffold00068.139, evm_27.TU.AmTr_v1.0_scaffold00062.115, evm_27.TU.AmTr_v1.0_scaffold00049.216, evm_27.TU.AmTr_v1.0_scaffold00077.228, evm_27.TU.AmTr_v1.0_scaffold00171.10, evm_27.TU.AmTr_v1.0_scaffold00074.108, evm_27.TU.AmTr_v1.0_scaffold00098.57, evm_27.TU.AmTr_v1.0_scaffold00006.47, evm_27.TU.AmTr_v1.0_scaffold00002.379, evm_27.TU.AmTr_v1.0_scaffold00066.1, evm_27.TU.AmTr_v1.0_scaffold00056.130, evm_27.TU.AmTr_v1.0_scaffold00045.273, evm_27.TU.AmTr_v1.0_scaffold00094.20, evm_27.TU.AmTr_v1.0_scaffold00039.61, evm_27.TU.AmTr_v1.0_scaffold00147.19, evm_27.TU.AmTr_v1.0_scaffold00164.34, evm_27.TU.AmTr_v1.0_scaffold00032.46, evm_27.TU.AmTr_v1.0_scaffold00058.100, evm_27.TU.AmTr_v1.0_scaffold00061.1, evm_27.TU.AmTr_v1.0_scaffold00020.116, evm_27.TU.AmTr_v1.0_scaffold00088.87, evm_27.TU.AmTr_v1.0_scaffold00031.45,
evm_27.TU.AmTr_v1.0_scaffold00164.37, evm_27.TU.AmTr_v1.0_scaffold00046.5, evm_27.TU.AmTr_v1.0_scaffold00007.56, evm_27.TU.AmTr_v1.0_scaffold00009.91, evm_27.TU.AmTr_v1.0_scaffold00053.153, evm_27.TU.AmTr_v1.0_scaffold00006.279, evm_27.TU.AmTr_v1.0_scaffold00059.137, evm_27.TU.AmTr_v1.0_scaffold00068.85, evm_27.TU.AmTr_v1.0_scaffold01770.1, evm_27.TU.AmTr_v1.0_scaffold00173.6, evm_27.TU.AmTr_v1.0_scaffold00068.52, evm_27.TU.AmTr_v1.0_scaffold00025.41, evm_27.TU.AmTr_v1.0_scaffold00002.15, evm_27.TU.AmTr_v1.0_scaffold00080.85, evm_27.TU.AmTr_v1.0_scaffold00033.214, evm_27.TU.AmTr_v1.0_scaffold00104.58, evm_27.TU.AmTr_v1.0_scaffold00054.38, evm_27.TU.AmTr_v1.0_scaffold00030.179, evm_27.TU.AmTr_v1.0_scaffold00213.10, evm_27.TU.AmTr_v1.0_scaffold00032.256, evm_27.TU.AmTr_v1.0_scaffold00038.197, evm_27.TU.AmTr_v1.0_scaffold00095.154, evm_27.TU.AmTr_v1.0_scaffold00002.336, evm_27.TU.AmTr_v1.0_scaffold00021.132, evm_27.TU.AmTr_v1.0_scaffold00002.300,
evm_27.TU.AmTr_v1.0_scaffold00117.23, evm_27.TU.AmTr_v1.0_scaffold00014.37, evm_27.TU.AmTr_v1.0_scaffold00020.123, evm_27.TU.AmTr_v1.0_scaffold00197.8, evm_27.TU.AmTr_v1.0_scaffold00024.241, evm_27.TU.AmTr_v1.0_scaffold00157.48, evm_27.TU.AmTr_v1.0_scaffold00048.172, evm_27.TU.AmTr_v1.0_scaffold00004.241, evm_27.TU.AmTr_v1.0_scaffold00006.32, evm_27.TU.AmTr_v1.0_scaffold00036.71, evm_27.TU.AmTr_v1.0_scaffold00054.2, evm_27.TU.AmTr_v1.0_scaffold00155.49, evm_27.TU.AmTr_v1.0_scaffold00002.257, evm_27.TU.AmTr_v1.0_scaffold00071.3, evm_27.TU.AmTr_v1.0_scaffold00102.5, evm_27.TU.AmTr_v1.0_scaffold00090.82, evm_27.TU.AmTr_v1.0_scaffold00157.22, evm_27.TU.AmTr_v1.0_scaffold00017.239, evm_27.TU.AmTr_v1.0_scaffold00022.313, evm_27.TU.AmTr_v1.0_scaffold00160.11, evm_27.TU.AmTr_v1.0_scaffold00017.261, evm_27.TU.AmTr_v1.0_scaffold00055.162, evm_27.TU.AmTr_v1.0_scaffold00031.10, evm_27.TU.AmTr_v1.0_scaffold00086.29, evm_27.TU.AmTr_v1.0_scaffold00003.332,
evm_27.TU.AmTr_v1.0_scaffold00128.27, evm_27.TU.AmTr_v1.0_scaffold00143.21, evm_27.TU.AmTr_v1.0_scaffold00025.266, evm_27.TU.AmTr_v1.0_scaffold00086.66, evm_27.TU.AmTr_v1.0_scaffold00047.94, evm_27.TU.AmTr_v1.0_scaffold00024.95, evm_27.TU.AmTr_v1.0_scaffold00137.5, evm_27.TU.AmTr_v1.0_scaffold00012.152, evm_27.TU.AmTr_v1.0_scaffold00144.30, evm_27.TU.AmTr_v1.0_scaffold00033.22, evm_27.TU.AmTr_v1.0_scaffold00060.68, evm_27.TU.AmTr_v1.0_scaffold00045.65, evm_27.TU.AmTr_v1.0_scaffold00071.118, evm_27.TU.AmTr_v1.0_scaffold00017.168, evm_27.TU.AmTr_v1.0_scaffold00071.12, evm_27.TU.AmTr_v1.0_scaffold00045.47, evm_27.TU.AmTr_v1.0_scaffold00002.458, evm_27.TU.AmTr_v1.0_scaffold00028.3, evm_27.TU.AmTr_v1.0_scaffold00131.9, evm_27.TU.AmTr_v1.0_scaffold00100.8, evm_27.TU.AmTr_v1.0_scaffold00007.381, evm_27.TU.AmTr_v1.0_scaffold00002.633, evm_27.TU.AmTr_v1.0_scaffold00090.103, evm_27.TU.AmTr_v1.0_scaffold00031.60, evm_27.TU.AmTr_v1.0_scaffold00119.56,
evm_27.TU.AmTr_v1.0_scaffold00002.8, evm_27.TU.AmTr_v1.0_scaffold00046.13, evm_27.TU.AmTr_v1.0_scaffold00065.136, evm_27.TU.AmTr_v1.0_scaffold00032.45, evm_27.TU.AmTr_v1.0_scaffold00022.377, evm_27.TU.AmTr_v1.0_scaffold02726.1, evm_27.TU.AmTr_v1.0_scaffold00044.11, evm_27.TU.AmTr_v1.0_scaffold00353.4, evm_27.TU.AmTr_v1.0_scaffold00081.65, evm_27.TU.AmTr_v1.0_scaffold00052.59, evm_27.TU.AmTr_v1.0_scaffold00007.38, evm_27.TU.AmTr_v1.0_scaffold00012.88, evm_27.TU.AmTr_v1.0_scaffold00114.50, evm_27.TU.AmTr_v1.0_scaffold00134.13, evm_27.TU.AmTr_v1.0_scaffold00102.26, evm_27.TU.AmTr_v1.0_scaffold00039.136, evm_27.TU.AmTr_v1.0_scaffold00066.50, evm_27.TU.AmTr_v1.0_scaffold00072.55, evm_27.TU.AmTr_v1.0_scaffold00170.21, evm_27.TU.AmTr_v1.0_scaffold00039.41, evm_27.TU.AmTr_v1.0_scaffold00012.294, evm_27.TU.AmTr_v1.0_scaffold00032.248, evm_27.TU.AmTr_v1.0_scaffold00043.4, evm_27.TU.AmTr_v1.0_scaffold00023.72, evm_27.TU.AmTr_v1.0_scaffold00022.78,
evm_27.TU.AmTr_v1.0_scaffold00003.391, evm_27.TU.AmTr_v1.0_scaffold00001.470, evm_27.TU.AmTr_v1.0_scaffold00061.227, evm_27.TU.AmTr_v1.0_scaffold00019.27, evm_27.TU.AmTr_v1.0_scaffold00002.222, evm_27.TU.AmTr_v1.0_scaffold00013.223, evm_27.TU.AmTr_v1.0_scaffold00013.220, evm_27.TU.AmTr_v1.0_scaffold00057.14, evm_27.TU.AmTr_v1.0_scaffold00066.88, evm_27.TU.AmTr_v1.0_scaffold00043.6, evm_27.TU.AmTr_v1.0_scaffold00052.57, evm_27.TU.AmTr_v1.0_scaffold00066.10, evm_27.TU.AmTr_v1.0_scaffold00030.196, evm_27.TU.AmTr_v1.0_scaffold00137.40, evm_27.TU.AmTr_v1.0_scaffold00136.36, evm_27.TU.AmTr_v1.0_scaffold00075.6, evm_27.TU.AmTr_v1.0_scaffold00021.293, evm_27.TU.AmTr_v1.0_scaffold00026.29, evm_27.TU.AmTr_v1.0_scaffold00005.11, evm_27.TU.AmTr_v1.0_scaffold00184.24, evm_27.TU.AmTr_v1.0_scaffold00066.280, evm_27.TU.AmTr_v1.0_scaffold00134.37, evm_27.TU.AmTr_v1.0_scaffold00066.7, evm_27.TU.AmTr_v1.0_scaffold01143.2, evm_27.TU.AmTr_v1.0_scaffold00069.220,
evm_27.TU.AmTr_v1.0_scaffold00039.80, evm_27.TU.AmTr_v1.0_scaffold00078.88, evm_27.TU.AmTr_v1.0_scaffold00044.109, evm_27.TU.AmTr_v1.0_scaffold00026.71, evm_27.TU.AmTr_v1.0_scaffold00067.53, evm_27.TU.AmTr_v1.0_scaffold00026.86, evm_27.TU.AmTr_v1.0_scaffold00016.367, evm_27.TU.AmTr_v1.0_scaffold00012.311, evm_27.TU.AmTr_v1.0_scaffold00111.4, evm_27.TU.AmTr_v1.0_scaffold00003.375, evm_27.TU.AmTr_v1.0_scaffold00012.176, evm_27.TU.AmTr_v1.0_scaffold00005.226, evm_27.TU.AmTr_v1.0_scaffold00170.14, evm_27.TU.AmTr_v1.0_scaffold00071.184, evm_27.TU.AmTr_v1.0_scaffold00162.34, evm_27.TU.AmTr_v1.0_scaffold00041.66, evm_27.TU.AmTr_v1.0_scaffold00047.44, evm_27.TU.AmTr_v1.0_scaffold00032.282, evm_27.TU.AmTr_v1.0_scaffold00080.64, evm_27.TU.AmTr_v1.0_scaffold00057.254, evm_27.TU.AmTr_v1.0_scaffold00005.78, evm_27.TU.AmTr_v1.0_scaffold00008.240, evm_27.TU.AmTr_v1.0_scaffold00042.59, evm_27.TU.AmTr_v1.0_scaffold00055.71, evm_27.TU.AmTr_v1.0_scaffold00059.206,
evm_27.TU.AmTr_v1.0_scaffold00148.7, evm_27.TU.AmTr_v1.0_scaffold00060.143, evm_27.TU.AmTr_v1.0_scaffold00011.146, evm_27.TU.AmTr_v1.0_scaffold00047.88, evm_27.TU.AmTr_v1.0_scaffold00032.51, evm_27.TU.AmTr_v1.0_scaffold00118.33, evm_27.TU.AmTr_v1.0_scaffold00033.93, evm_27.TU.AmTr_v1.0_scaffold00050.4, evm_27.TU.AmTr_v1.0_scaffold00045.270, evm_27.TU.AmTr_v1.0_scaffold00066.140, evm_27.TU.AmTr_v1.0_scaffold00051.26, evm_27.TU.AmTr_v1.0_scaffold00044.41, evm_27.TU.AmTr_v1.0_scaffold00161.8, evm_27.TU.AmTr_v1.0_scaffold00018.157, evm_27.TU.AmTr_v1.0_scaffold00002.172, evm_27.TU.AmTr_v1.0_scaffold00010.25, evm_27.TU.AmTr_v1.0_scaffold05443.1, evm_27.TU.AmTr_v1.0_scaffold00129.64, evm_27.TU.AmTr_v1.0_scaffold00001.169, evm_27.TU.AmTr_v1.0_scaffold00016.195, evm_27.TU.AmTr_v1.0_scaffold00032.147, evm_27.TU.AmTr_v1.0_scaffold00003.409, evm_27.TU.AmTr_v1.0_scaffold00011.26, evm_27.TU.AmTr_v1.0_scaffold00061.71, evm_27.TU.AmTr_v1.0_scaffold00170.7,
evm_27.TU.AmTr_v1.0_scaffold00057.67, evm_27.TU.AmTr_v1.0_scaffold00066.240, evm_27.TU.AmTr_v1.0_scaffold00006.89, evm_27.TU.AmTr_v1.0_scaffold00096.95, evm_27.TU.AmTr_v1.0_scaffold00036.190, evm_27.TU.AmTr_v1.0_scaffold00040.149, evm_27.TU.AmTr_v1.0_scaffold00048.223, evm_27.TU.AmTr_v1.0_scaffold00077.99, evm_27.TU.AmTr_v1.0_scaffold00004.235, evm_27.TU.AmTr_v1.0_scaffold00038.170, evm_27.TU.AmTr_v1.0_scaffold03759.1, evm_27.TU.AmTr_v1.0_scaffold00018.104, evm_27.TU.AmTr_v1.0_scaffold00099.155, evm_27.TU.AmTr_v1.0_scaffold00046.130, evm_27.TU.AmTr_v1.0_scaffold00033.171, evm_27.TU.AmTr_v1.0_scaffold00001.573, evm_27.TU.AmTr_v1.0_scaffold00017.110, evm_27.TU.AmTr_v1.0_scaffold00083.4, evm_27.TU.AmTr_v1.0_scaffold00016.127, evm_27.TU.AmTr_v1.0_scaffold00039.148, evm_27.TU.AmTr_v1.0_scaffold00175.5, evm_27.TU.AmTr_v1.0_scaffold00003.195, evm_27.TU.AmTr_v1.0_scaffold00025.392, evm_27.TU.AmTr_v1.0_scaffold00023.67, evm_27.TU.AmTr_v1.0_scaffold00140.26,
evm_27.TU.AmTr_v1.0_scaffold00056.207, evm_27.TU.AmTr_v1.0_scaffold00051.77, evm_27.TU.AmTr_v1.0_scaffold00185.18, evm_27.TU.AmTr_v1.0_scaffold00024.45, evm_27.TU.AmTr_v1.0_scaffold00063.33, evm_27.TU.AmTr_v1.0_scaffold00001.427, evm_27.TU.AmTr_v1.0_scaffold00007.375, evm_27.TU.AmTr_v1.0_scaffold00074.25, evm_27.TU.AmTr_v1.0_scaffold00048.128, evm_27.TU.AmTr_v1.0_scaffold00028.76, evm_27.TU.AmTr_v1.0_scaffold00059.209, evm_27.TU.AmTr_v1.0_scaffold00019.309, evm_27.TU.AmTr_v1.0_scaffold00260.3, evm_27.TU.AmTr_v1.0_scaffold00058.176, evm_27.TU.AmTr_v1.0_scaffold00069.7, evm_27.TU.AmTr_v1.0_scaffold00025.96, evm_27.TU.AmTr_v1.0_scaffold00012.346, evm_27.TU.AmTr_v1.0_scaffold00179.11, evm_27.TU.AmTr_v1.0_scaffold00056.164, evm_27.TU.AmTr_v1.0_scaffold00016.366, evm_27.TU.AmTr_v1.0_scaffold00109.51, evm_27.TU.AmTr_v1.0_scaffold00002.312, evm_27.TU.AmTr_v1.0_scaffold00062.223, evm_27.TU.AmTr_v1.0_scaffold00008.148, evm_27.TU.AmTr_v1.0_scaffold00010.41,
evm_27.TU.AmTr_v1.0_scaffold00124.20, evm_27.TU.AmTr_v1.0_scaffold00199.10, evm_27.TU.AmTr_v1.0_scaffold00066.136, evm_27.TU.AmTr_v1.0_scaffold00016.111, evm_27.TU.AmTr_v1.0_scaffold00133.61, evm_27.TU.AmTr_v1.0_scaffold00153.14, evm_27.TU.AmTr_v1.0_scaffold00007.157, evm_27.TU.AmTr_v1.0_scaffold00001.320, evm_27.TU.AmTr_v1.0_scaffold00760.1, evm_27.TU.AmTr_v1.0_scaffold00224.5, evm_27.TU.AmTr_v1.0_scaffold00036.105, evm_27.TU.AmTr_v1.0_scaffold00021.64, evm_27.TU.AmTr_v1.0_scaffold00071.214, evm_27.TU.AmTr_v1.0_scaffold00043.2, evm_27.TU.AmTr_v1.0_scaffold00122.24, evm_27.TU.AmTr_v1.0_scaffold00174.27, evm_27.TU.AmTr_v1.0_scaffold00017.12, evm_27.TU.AmTr_v1.0_scaffold00084.45, evm_27.TU.AmTr_v1.0_scaffold00176.31, evm_27.TU.AmTr_v1.0_scaffold00057.182, evm_27.TU.AmTr_v1.0_scaffold00045.37, evm_27.TU.AmTr_v1.0_scaffold00098.7, evm_27.TU.AmTr_v1.0_scaffold00022.59, evm_27.TU.AmTr_v1.0_scaffold00033.74, evm_27.TU.AmTr_v1.0_scaffold00084.14,
evm_27.TU.AmTr_v1.0_scaffold00167.10, evm_27.TU.AmTr_v1.0_scaffold00007.220, evm_27.TU.AmTr_v1.0_scaffold00012.41, evm_27.TU.AmTr_v1.0_scaffold00085.102, evm_27.TU.AmTr_v1.0_scaffold00052.61, evm_27.TU.AmTr_v1.0_scaffold00045.60, evm_27.TU.AmTr_v1.0_scaffold00012.249, evm_27.TU.AmTr_v1.0_scaffold00024.277, evm_27.TU.AmTr_v1.0_scaffold00059.194, evm_27.TU.AmTr_v1.0_scaffold00110.79, evm_27.TU.AmTr_v1.0_scaffold00040.88, evm_27.TU.AmTr_v1.0_scaffold00092.55, evm_27.TU.AmTr_v1.0_scaffold00016.116, evm_27.TU.AmTr_v1.0_scaffold00006.30, evm_27.TU.AmTr_v1.0_scaffold00017.179, evm_27.TU.AmTr_v1.0_scaffold00004.201, evm_27.TU.AmTr_v1.0_scaffold00006.287, evm_27.TU.AmTr_v1.0_scaffold00075.15, evm_27.TU.AmTr_v1.0_scaffold00003.113, evm_27.TU.AmTr_v1.0_scaffold00046.51, evm_27.TU.AmTr_v1.0_scaffold00025.40, evm_27.TU.AmTr_v1.0_scaffold00096.73, evm_27.TU.AmTr_v1.0_scaffold00090.28, evm_27.TU.AmTr_v1.0_scaffold00013.4, evm_27.TU.AmTr_v1.0_scaffold00171.28,
evm_27.TU.AmTr_v1.0_scaffold00061.39, evm_27.TU.AmTr_v1.0_scaffold00120.46, evm_27.TU.AmTr_v1.0_scaffold00088.20, evm_27.TU.AmTr_v1.0_scaffold00081.41, evm_27.TU.AmTr_v1.0_scaffold00175.19, evm_27.TU.AmTr_v1.0_scaffold00009.416, evm_27.TU.AmTr_v1.0_scaffold00052.89, evm_27.TU.AmTr_v1.0_scaffold00095.90, evm_27.TU.AmTr_v1.0_scaffold00002.126, evm_27.TU.AmTr_v1.0_scaffold00069.79, evm_27.TU.AmTr_v1.0_scaffold00002.285, evm_27.TU.AmTr_v1.0_scaffold00025.53, evm_27.TU.AmTr_v1.0_scaffold00109.39, evm_27.TU.AmTr_v1.0_scaffold00159.7, evm_27.TU.AmTr_v1.0_scaffold00007.284, evm_27.TU.AmTr_v1.0_scaffold00016.194, evm_27.TU.AmTr_v1.0_scaffold00062.238, evm_27.TU.AmTr_v1.0_scaffold00010.410, evm_27.TU.AmTr_v1.0_scaffold00035.43, evm_27.TU.AmTr_v1.0_scaffold00033.265, evm_27.TU.AmTr_v1.0_scaffold00004.272, evm_27.TU.AmTr_v1.0_scaffold00116.18, evm_27.TU.AmTr_v1.0_scaffold00007.133, evm_27.TU.AmTr_v1.0_scaffold00194.18, evm_27.TU.AmTr_v1.0_scaffold00122.71
